A KEGG organism pathway
Organism: Brucella suis 1330 (Prokaryotes > Bacteria > Alphaproteobacteria > Brucella)
Projected from a reference pathway through KEGG orthologs, so not all of it need apply to this organism.

Reactions:
- L-Tyrosine => L-Tyrosyl-tRNA(Tyr). ATP + L-Tyrosine + tRNA(Tyr) <=> AMP + Diphosphate + L-Tyrosyl-tRNA(Tyr) (R02918, EC 6.1.1.1). Catalysed by tyrosyl-tRNA synthetase: tyrS (BS1330_I0922).
- L-Alanine => L-Alanyl-tRNA. ATP + L-Alanine + tRNA(Ala) <=> AMP + Diphosphate + L-Alanyl-tRNA (R03038, EC 6.1.1.7). Catalysed by alanyl-tRNA synthetase: alaS (BS1330_I1197).
- L-Arginine => L-Arginyl-tRNA(Arg). ATP + L-Arginine + tRNA(Arg) <=> AMP + Diphosphate + L-Arginyl-tRNA(Arg) (R03646, EC 6.1.1.19). Catalysed by arginyl-tRNA synthetase: argS (BS1330_I0873).
- L-Asparaginyl-tRNA(Asn) => L-Aspartyl-tRNA(Asn). L-Asparaginyl-tRNA(Asn) + L-Glutamate + Orthophosphate + ADP <=> L-Aspartyl-tRNA(Asn) + L-Glutamine + ATP + H2O (R04212, EC 6.3.5.6). Catalysed by aspartyl-tRNA(Asn)/glutamyl-tRNA(Gln) amidotransferase subunit A: BS1330_I0569, gatA (BS1330_II0589); aspartyl-tRNA(Asn)/glutamyl-tRNA(Gln) amidotransferase subunit B: gatB (BS1330_I0895); aspartyl-tRNA(Asn)/glutamyl-tRNA(Gln) amidotransferase subunit C: gatC (BS1330_II0590).
- L-Cysteine => L-Cysteinyl-tRNA(Cys). ATP + L-Cysteine + tRNA(Cys) <=> AMP + Diphosphate + L-Cysteinyl-tRNA(Cys) (R03650, EC 6.1.1.16). Catalysed by cysteinyl-tRNA synthetase: cysS (BS1330_I0673).
- Glutaminyl-tRNA => L-Glutamyl-tRNA(Gln). Glutaminyl-tRNA + L-Glutamate + Orthophosphate + ADP <=> L-Glutamyl-tRNA(Gln) + L-Glutamine + ATP + H2O (R03905, EC 6.3.5.7). Catalysed by aspartyl-tRNA(Asn)/glutamyl-tRNA(Gln) amidotransferase subunit A: BS1330_I0569, gatA; aspartyl-tRNA(Asn)/glutamyl-tRNA(Gln) amidotransferase subunit B: gatB; aspartyl-tRNA(Asn)/glutamyl-tRNA(Gln) amidotransferase subunit C: gatC.
- Glycine => Glycyl-tRNA(Gly). ATP + Glycine + tRNA(Gly) <=> AMP + Diphosphate + Glycyl-tRNA(Gly) (R03654, EC 6.1.1.14). Catalysed by glycyl-tRNA synthetase alpha chain: glyQ (BS1330_I0404); glycyl-tRNA synthetase beta chain: glyS (BS1330_I0405).
- L-Histidine => L-Histidyl-tRNA(His). ATP + L-Histidine + tRNA(His) <=> AMP + Diphosphate + L-Histidyl-tRNA(His) (R03655, EC 6.1.1.21). Catalysed by histidyl-tRNA synthetase: hisS (BS1330_II0184).
- L-Isoleucine => L-Isoleucyl-tRNA(Ile). ATP + L-Isoleucine + tRNA(Ile) <=> AMP + Diphosphate + L-Isoleucyl-tRNA(Ile) (R03656, EC 6.1.1.5). Catalysed by isoleucyl-tRNA synthetase: ileS (BS1330_II0199).
- L-Leucine => L-Leucyl-tRNA. ATP + L-Leucine + tRNA(Leu) <=> AMP + Diphosphate + L-Leucyl-tRNA (R03657, EC 6.1.1.4). Catalysed by leucyl-tRNA synthetase: leuS (BS1330_I1801).
- L-Lysine => L-Lysyl-tRNA. ATP + L-Lysine + tRNA(Lys) <=> AMP + Diphosphate + L-Lysyl-tRNA (R03658, EC 6.1.1.6). Catalysed by lysyl-tRNA synthetase, class I: lysK (BS1330_II0783).
- L-Methionine => L-Methionyl-tRNA. ATP + L-Methionine + tRNA(Met) <=> AMP + Diphosphate + L-Methionyl-tRNA (R03659, EC 6.1.1.10). Catalysed by methionyl-tRNA synthetase: metG (BS1330_I0991).
- L-Methionyl-tRNA + 10-Formyltetrahydrofolate <=> Tetrahydrofolate + N-Formylmethionyl-tRNA (R03940, EC 2.1.2.9). Catalysed by methionyl-tRNA formyltransferase: fmt (BS1330_II1026).
- L-Phenylalanine => L-Phenylalanyl-tRNA(Phe). ATP + L-Phenylalanine + tRNA(Phe) <=> AMP + Diphosphate + L-Phenylalanyl-tRNA(Phe) (R03660, EC 6.1.1.20). Catalysed by phenylalanyl-tRNA synthetase alpha chain: pheS (BS1330_I2116); phenylalanyl-tRNA synthetase beta chain: pheT (BS1330_I2117).
- L-Proline => L-Prolyl-tRNA(Pro). ATP + L-Proline + tRNA(Pro) <=> AMP + Diphosphate + L-Prolyl-tRNA(Pro) (R03661, EC 6.1.1.15). Catalysed by prolyl-tRNA synthetase: proS (BS1330_I0818).
- L-Serine => L-Seryl-tRNA(Ser). ATP + L-Serine + tRNA(Ser) <=> AMP + Diphosphate + L-Seryl-tRNA(Ser) (R03662, EC 6.1.1.11). Catalysed by seryl-tRNA synthetase: serS (BS1330_I0881).
- L-Threonine => L-Threonyl-tRNA(Thr). ATP + L-Threonine + tRNA(Thr) <=> AMP + Diphosphate + L-Threonyl-tRNA(Thr) (R03663, EC 6.1.1.3). Catalysed by threonyl-tRNA synthetase: thrS (BS1330_I1067).
- L-Tryptophan => L-Tryptophanyl-tRNA(Trp). ATP + L-Tryptophan + tRNA(Trp) <=> AMP + Diphosphate + L-Tryptophanyl-tRNA(Trp) (R03664, EC 6.1.1.2). Catalysed by tryptophanyl-tRNA synthetase: trpS (BS1330_I0142).
- L-Valine => L-Valyl-tRNA(Val). ATP + L-Valine + tRNA(Val) <=> AMP + Diphosphate + L-Valyl-tRNA(Val) (R03665, EC 6.1.1.9). Catalysed by valyl-tRNA synthetase: valS (BS1330_I0944).
- L-Aspartate => L-Aspartyl-tRNA(Asp). tRNA(Asp) + L-Aspartate + ATP <=> L-Aspartyl-tRNA(Asp) + Diphosphate + AMP (R05577, EC 6.1.1.12). Catalysed by aspartyl-tRNA synthetase: aspS (BS1330_I0747).
- L-Glutamate => L-Glutamyl-tRNA(Glu). tRNA(Glu) + L-Glutamate + ATP <=> L-Glutamyl-tRNA(Glu) + Diphosphate + AMP (R05578, EC 6.1.1.17). Catalysed by glutamyl-tRNA synthetase: gltX (BS1330_I1012), gltX (BS1330_I1143).
- L-Serine => L-Seryl-tRNA(Sec). ATP + L-Serine + tRNA(Sec) <=> AMP + Diphosphate + L-Seryl-tRNA(Sec) (R08218, EC 6.1.1.11). Catalysed by seryl-tRNA synthetase: serS.

Other genes on the map:
- trnA (BS1330_IIt13): tRNA-Ala [K14218]
- BS1330_It01: tRNA-Ala [K14218]
- BS1330_It32: tRNA-Ala [K14218]
- BS1330_It37: tRNA-Ala [K14218]
- BS1330_It40: tRNA-Ala [K14218]
- BS1330_It05: tRNA-Arg [K14219]
- BS1330_It09: tRNA-Arg [K14219]
- BS1330_It16: tRNA-Arg [K14219]
- BS1330_It41: tRNA-Arg [K14219]
- trnN (BS1330_IIt06): tRNA-Asn [K14220]
- trnD (BS1330_IIt02): tRNA-Asp [K14221]
- BS1330_It12: tRNA-Asp [K14221]
- trnC (BS1330_IIt05): tRNA-Cys [K14222]
- BS1330_It06: tRNA-Gln [K14223]
- BS1330_It30: tRNA-Gln [K14223]
- BS1330_It24: tRNA-Glu [K14224]
- BS1330_It25: tRNA-Glu [K14224]
- BS1330_It34: tRNA-Glu [K14224]
- trnG (BS1330_IIt08): tRNA-Gly [K14225]
- trnG (BS1330_IIt09): tRNA-Gly [K14225]
- BS1330_It17: tRNA-Gly [K14225]
- BS1330_It22: tRNA-Gly [K14225]
- BS1330_It29: tRNA-His [K14226]
- trnI (BS1330_IIt14): tRNA-Ile [K14227]
- BS1330_It33: tRNA-Ile [K14227]
- BS1330_It38: tRNA-Ile [K14227]
- trnL (BS1330_IIt10): tRNA-Leu [K14228]
- BS1330_It13: tRNA-Leu [K14228]
- BS1330_It18: tRNA-Leu [K14228]
- BS1330_It19: tRNA-Leu [K14228]
- BS1330_It20: tRNA-Leu [K14228]
- BS1330_It39: tRNA-Leu [K14228]
- trnK (BS1330_IIt04): tRNA-Lys [K14229]
- BS1330_It26: tRNA-Lys [K14229]
- trnM (BS1330_IIt12): tRNA-Met [K14230]
- BS1330_It27: tRNA-Met [K14230]
- BS1330_It28: tRNA-Met [K14230]
- BS1330_It31: tRNA-Met [K14230]
- BS1330_It36: tRNA-Met [K14230]
- BS1330_It03: tRNA-Phe [K14231]
- BS1330_It02: tRNA-Pro [K14232]
- BS1330_It08: tRNA-Pro [K14232]
- BS1330_It10: tRNA-Pro [K14232]
- trnS (BS1330_IIt03): tRNA-Ser [K14233]
- trnS (BS1330_IIt11): tRNA-Ser [K14233]
- BS1330_It07: tRNA-Ser [K14233]
- BS1330_It35: tRNA-Ser [K14233]
- trnT (BS1330_IIt07): tRNA-Thr [K14234]
- BS1330_It04: tRNA-Thr [K14234]
- BS1330_It14: tRNA-Thr [K14234]
- BS1330_It21: tRNA-Trp [K14235]
- BS1330_It23: tRNA-Tyr [K14236]
- trnV (BS1330_IIt01): tRNA-Val [K14237]
- BS1330_It11: tRNA-Val [K14237]
- BS1330_It15: tRNA-Val [K14237]

The pathway described above: Aminoacyl-tRNA biosynthesis - Brucella suis 1330
KEGG pathway bsi00970
Class: Genetic Information Processing > Translation
